Organism: Prasinoderma coloniale
Source: MapMan bin assignment (PLAZA 5.0)

C13-class asparaginyl endopeptidase (1):
PRCOL_00004943

C26-class gamma-glutamyl (1):
PRCOL_00001939

C97-class (3):
PRCOL_00000114, PRCOL_00000065, PRCOL_00005774

MapMan bin: Protein homeostasis > proteolysis > cysteine-type peptidase activities
Identifier: 19.4.1
Parent bin: Protein homeostasis > proteolysis
Child terms with annotated genes: Protein homeostasis > proteolysis > cysteine-type peptidase activities > C13-class asparaginyl endopeptidase (Legumain) (1); Protein homeostasis > proteolysis > cysteine-type peptidase activities > C26-class gamma-glutamyl peptidase (1); Protein homeostasis > proteolysis > cysteine-type peptidase activities > C97-class peptidase (PPPDE) (3)
